# RNA biosynthesis > transcriptional regulation > C2C2 transcription factor superfamily > transcription factor (BBX-DBB)

Organism: Aegilops tauschii
Source: MapMan bin assignment (PLAZA 5.0)

Genes assigned to this bin (8):
AET2Gv20785300, AET2Gv20866200, AET3Gv20299500, AET5Gv20730400, AET6Gv20371100, AET6Gv20571800, AET6Gv20624600, AET7Gv20938200

Identifier: 15.5.1.1
Parent bin: RNA biosynthesis > transcriptional regulation > C2C2 transcription factor superfamily
